L-histidine biosynthesis in Algibacter pectinivorans

Class: Amino-acid biosynthesis. Proteins placed by automatic annotation (unreviewed entries).

Sub-pathway: L-histidine from 5-phospho-alpha-D-ribose 1-diphosphate
Step 1 of 9: ATP phosphoribosyltransferase (EC 2.4.2.17). Genes: hisG (SAMN04487987_103437, A0A1I1PKW1)
  1-(5-phospho-beta-D-ribosyl)-ATP + diphosphate = 5-phospho-alpha-D-ribose 1-diphosphate + ATP [RHEA:18473]
Step 3 of 9: phosphoribosyl-AMP cyclohydrolase (EC 3.5.4.19); phosphoribosyl-ATP diphosphatase (EC 3.6.1.31). Genes: hisI (SAMN04487987_103444, A0A1I1PF11)
  1-(5-phospho-beta-D-ribosyl)-5'-AMP + H2O = 1-(5-phospho-beta-D-ribosyl)-5-[(5-phospho-beta-D-ribosylamino)methylideneamino]imidazole-4-carboxamide [RHEA:20049]
  1-(5-phospho-beta-D-ribosyl)-ATP + H2O = 1-(5-phospho-beta-D-ribosyl)-5'-AMP + diphosphate + H(+) [RHEA:22828]
Step 4 of 9: 1-(5-phosphoribosyl)-5-[(5-phosphoribosylamino)methylideneamino]imidazole-4-carboxamide isomerase (EC 5.3.1.16). Genes: hisA (SAMN04487987_103442, A0A1I1PL28)
  1-(5-phospho-beta-D-ribosyl)-5-[(5-phospho-beta-D-ribosylamino)methylideneamino]imidazole-4-carboxamide = 5-[(5-phospho-1-deoxy-D-ribulos-1-ylimino)methylamino]-1-(5-phospho-beta-D-ribosyl)imidazole-4-carboxamide [RHEA:15469]
Step 5 of 9: imidazole glycerol-phosphate synthase (EC 4.3.2.10). Genes: hisF (SAMN04487987_103443, A0A1I1PN44)
  5-[(5-phospho-1-deoxy-D-ribulos-1-ylimino)methylamino]-1-(5-phospho-beta-D-ribosyl)imidazole-4-carboxamide + L-glutamine = D-erythro-1-(imidazol-4-yl)glycerol 3-phosphate + 5-amino-1-(5-phospho-beta-D-ribosyl)imidazole-4-carboxamide + L-glutamate + H(+) [RHEA:24793]
Step 5 of 9: imidazole glycerol-phosphate synthase (EC 4.3.2.10); glutaminase (EC 3.5.1.2). Genes: hisH (SAMN04487987_103441, A0A1I1PN18)
  5-[(5-phospho-1-deoxy-D-ribulos-1-ylimino)methylamino]-1-(5-phospho-beta-D-ribosyl)imidazole-4-carboxamide + L-glutamine = D-erythro-1-(imidazol-4-yl)glycerol 3-phosphate + 5-amino-1-(5-phospho-beta-D-ribosyl)imidazole-4-carboxamide + L-glutamate + H(+) [RHEA:24793]
  L-glutamine + H2O = L-glutamate + NH4(+) [RHEA:15889]
Step 6 of 9: imidazoleglycerol-phosphate dehydratase (EC 4.2.1.19); histidinol-phosphatase (EC 3.1.3.15). Genes: hisB (SAMN04487987_103440, A0A1I1PQS3)
  D-erythro-1-(imidazol-4-yl)glycerol 3-phosphate = 3-(imidazol-4-yl)-2-oxopropyl phosphate + H2O [RHEA:11040]
  L-histidinol phosphate + H2O = L-histidinol + phosphate [RHEA:14465]
Step 7 of 9: histidinol-phosphate transaminase (EC 2.6.1.9). Genes: hisC (SAMN04487987_103439, A0A1I1PF59)
  L-histidinol phosphate + 2-oxoglutarate = 3-(imidazol-4-yl)-2-oxopropyl phosphate + L-glutamate [RHEA:23744]
Step 8 of 9: histidinol-phosphatase (EC 3.1.3.15). Genes: SAMN04487987_103275 (A0A1I1PIZ2)
  L-histidinol phosphate + H2O = L-histidinol + phosphate [RHEA:14465]
Step 9 of 9: histidinol dehydrogenase (EC 1.1.1.23). Genes: hisD (SAMN04487987_103438, A0A1I1PEJ3)
  L-histidinol + 2 NAD(+) + H2O = L-histidine + 2 NADH + 3 H(+) [RHEA:20641]
